Menaquinone biosynthesis in Actibacterium naphthalenivorans

Class: Quinol/quinone metabolism. Proteins placed by automatic annotation (unreviewed entries).

Sub-pathway: menaquinol from 1,4-dihydroxy-2-naphthoate
Step 2 of 2: demethylmenaquinone methyltransferase (EC 2.1.1.163); 2-methoxy-6-polyprenyl-1,4-benzoquinol methylase (EC 2.1.1.201). Genes: ubiE (GGR17_001250, A0A840CDU1)
  a 2-demethylmenaquinol + S-adenosyl-L-methionine = a menaquinol + S-adenosyl-L-homocysteine + H(+) [RHEA:42640]
  a 2-methoxy-6-(all-trans-polyprenyl)benzene-1,4-diol + S-adenosyl-L-methionine = a 5-methoxy-2-methyl-3-(all-trans-polyprenyl)benzene-1,4-diol + S-adenosyl-L-homocysteine + H(+) [RHEA:28286]

Not placed at a step:
Other members. Genes: GGR17_003762 (A0A840CIG3)
